Ectoine biosynthesis in Roseicitreum antarcticum

Class: Amine and polyamine biosynthesis. Proteins placed by automatic annotation (unreviewed entries).

Sub-pathway: L-ectoine from L-aspartate 4-semialdehyde
Step 1 of 3: diaminobutyrate--2-oxoglutarate transaminase (EC 2.6.1.76). Genes: SAMN04488238_102359 (A0A1H2UEK3)
  L-2,4-diaminobutanoate + 2-oxoglutarate = L-aspartate 4-semialdehyde + L-glutamate [RHEA:11160]
Step 2 of 3: diaminobutyrate acetyltransferase (EC 2.3.1.178). Genes: ectA (SAMN04488238_102358, A0A1H2UF36)
  L-2,4-diaminobutanoate + acetyl-CoA = (2S)-4-acetamido-2-aminobutanoate + CoA + H(+) [RHEA:16901]
Step 3 of 3: ectoine synthase (EC 4.2.1.108). Genes: ectC (SAMN04488238_102360, A0A1H2UEL8), ectC (SAMN04488238_1408, A0A1H3FJL1)
  (2S)-4-acetamido-2-aminobutanoate = L-ectoine + H2O [RHEA:17281]
